Organism: Triticum aestivum
Source: MapMan bin assignment (PLAZA 5.0)

Genes assigned to this bin (3):
- LOC123136903 (protein MAINTENANCE OF PSII UNDER HIGH LIGHT 1)
- LOC123182358 (protein MAINTENANCE OF PSII UNDER HIGH LIGHT 1)
- LOC123059994 (protein MAINTENANCE OF PSII UNDER HIGH LIGHT 1)

MapMan bin: Photosynthesis > photophosphorylation > photosystem II > repair and reassembly cycle > photoprotective factor (MPH1)
Identifier: 1.1.1.4.5
Parent bin: Photosynthesis > photophosphorylation > photosystem II > repair and reassembly cycle
